Amino acid catabolism

Organism: Lathyrus sativus
Source: Plant Reactome R-LST-5655124; GO: amino acid catabolic process (GO:0009063)

Inferred computationally, by protein orthology, from the curated rice pathway; names of forms and residue numbers follow that pathway's proteins.

Part of: Amino acid metabolism
Contains the pathways:
- Asparagine degradation I
- Glutamate degradation
- Lysine degradation II
- Phenylalanine degradation III
- Threonine degradation
- tyrosine degradation I
- Proline degradation
- Valine degradation
- Cysteine degradation

Genes (sub-pathways included) (60): gene-LATHSAT_LOCUS10052, gene-LATHSAT_LOCUS10859, gene-LATHSAT_LOCUS1115, gene-LATHSAT_LOCUS12448, gene-LATHSAT_LOCUS13185, gene-LATHSAT_LOCUS13467, gene-LATHSAT_LOCUS14502, gene-LATHSAT_LOCUS14959, gene-LATHSAT_LOCUS14967, gene-LATHSAT_LOCUS16165, gene-LATHSAT_LOCUS16502, gene-LATHSAT_LOCUS16697, gene-LATHSAT_LOCUS16975, gene-LATHSAT_LOCUS16976, gene-LATHSAT_LOCUS16977, gene-LATHSAT_LOCUS17089, gene-LATHSAT_LOCUS17274, gene-LATHSAT_LOCUS17813, gene-LATHSAT_LOCUS1783, gene-LATHSAT_LOCUS18058, gene-LATHSAT_LOCUS20516, gene-LATHSAT_LOCUS20937, gene-LATHSAT_LOCUS2110, gene-LATHSAT_LOCUS21284, gene-LATHSAT_LOCUS21363, gene-LATHSAT_LOCUS223, gene-LATHSAT_LOCUS22320, gene-LATHSAT_LOCUS22743, gene-LATHSAT_LOCUS24874, gene-LATHSAT_LOCUS25124, gene-LATHSAT_LOCUS25193, gene-LATHSAT_LOCUS26135, gene-LATHSAT_LOCUS26136, gene-LATHSAT_LOCUS26662, gene-LATHSAT_LOCUS27190, gene-LATHSAT_LOCUS27193, gene-LATHSAT_LOCUS27281, gene-LATHSAT_LOCUS2745, gene-LATHSAT_LOCUS28131, gene-LATHSAT_LOCUS28161, gene-LATHSAT_LOCUS29063, gene-LATHSAT_LOCUS29074, gene-LATHSAT_LOCUS2951, gene-LATHSAT_LOCUS29735, gene-LATHSAT_LOCUS29958, gene-LATHSAT_LOCUS29989, gene-LATHSAT_LOCUS30815, gene-LATHSAT_LOCUS31244, gene-LATHSAT_LOCUS31247, gene-LATHSAT_LOCUS4189, gene-LATHSAT_LOCUS4227, gene-LATHSAT_LOCUS4378, gene-LATHSAT_LOCUS5138, gene-LATHSAT_LOCUS5948, gene-LATHSAT_LOCUS7892, gene-LATHSAT_LOCUS7986, gene-LATHSAT_LOCUS8673, gene-LATHSAT_LOCUS934, gene-LATHSAT_LOCUS9832, gene-LATHSAT_LOCUS9951